MapMan bin: Protein biosynthesis > translation initiation > Pre-Initiation Complex (PIC) module > eIF2 Met-tRNA binding factor activity > eIF2-GDP recycling complex (eIF2B) > component eIF2B-gamma
Species: Chenopodium quinoa
Database: MapMan bin assignment (PLAZA 5.0)
Identifier: 17.4.1.2.3.3
Parent bin: Protein biosynthesis > translation initiation > Pre-Initiation Complex (PIC) module > eIF2 Met-tRNA binding factor activity > eIF2-GDP recycling complex (eIF2B)

Genes assigned to this bin (2):
- LOC110701009 (translation initiation factor eIF-2B subunit gamma-like)
- LOC110736336 (translation initiation factor eIF-2B subunit gamma-like)
